(R)-pantothenate biosynthesis in Sclerotinia sclerotiorum 1980 UF-70

Class: Cofactor biosynthesis. Proteins placed by automatic annotation (unreviewed entries).

Sub-pathway: (R)-pantoate from 3-methyl-2-oxobutanoate
Step 1 of 2: 3-methyl-2-oxobutanoate hydroxymethyltransferase (EC 2.1.2.11). Genes: SS1G_02278 (A7EAE6)
  (6R)-5,10-methylene-5,6,7,8-tetrahydrofolate + 3-methyl-2-oxobutanoate + H2O = 2-dehydropantoate + (6S)-5,6,7,8-tetrahydrofolate [RHEA:11824]
